Organism: Microbacterium ulmi. Proteins placed by automatic annotation (unreviewed entries).

Sub-pathway: 7,8-dihydroneopterin triphosphate from GTP
Step 1 of 1: GTP cyclohydrolase I (EC 3.5.4.16). Genes: folE (HLA99_05175, A0A7Y2LYL8)
  GTP + H2O = 7,8-dihydroneopterin 3'-triphosphate + formate + H(+) [RHEA:17473]

Pathway: 7,8-dihydroneopterin triphosphate biosynthesis (cofactor biosynthesis) in Microbacterium ulmi.
